Lipoprotein biosynthesis (signal peptide cleavage) in Streptoalloteichus hindustanus

Class: Protein modification. Proteins placed by automatic annotation (unreviewed entries).

Other members. Genes: lspA (SAMN05444320_103247, A0A1M5ASQ8)
